Peptidoglycan recycling in Rhodobium orientis

Class: Cell wall biogenesis. Proteins placed by automatic annotation (unreviewed entries).

Member: anhydro-N-acetylmuramic acid kinase (EC 2.7.1.170). Genes: anmK (CH339_03790, A0A327JSR7)
  1,6-anhydro-N-acetyl-beta-muramate + ATP + H2O = N-acetyl-D-muramate 6-phosphate + ADP + H(+) [RHEA:24952]
